Choline biosynthesis III

Organism: Lolium perenne
Source: Plant Reactome R-LPR-1119276; GO: choline biosynthetic process (GO:0042425)

Inferred computationally, by protein orthology, from the curated rice pathway; names of forms and residue numbers follow that pathway's proteins.

Part of: Fatty acid and lipid metabolism

Steps in order:

Step 1: phosphoryl-choline+CTP->CDP-choline+diphosphate
ChoP + CTP -> CDP-Cho + PPi
Location: cytosol
Enzyme or catalyst: choline-phosphate cytidylyltransferase, choline-phosphate cytidylyltransferase activity (EC 2.7.7.15)
Where:
  ChoP = phosphocholine
  CDP-Cho = CDP-choline
  choline-phosphate cytidylyltransferase = any of KYUSg_chr6.25340, LOC127312325
Follows, from another pathway: Choline biosynthesis I
Leads to: step 2

Step 2: CDP-choline+1,2-diacylglycerol->phosphatidylcholine+CMP
DAG + CDP-Cho -> PC + CMP
Location: cytosol
Enzyme or catalyst: LOC127317814, diacylglycerol cholinephosphotransferase activity (EC 2.7.8.2)
Where:
  DAG = 1,2-diacyl-sn-glycerol
  PC = 1,2-diacyl-sn-glycero-3-phosphocholine
  CMP = cytidine 5'-monophosphate(2-)
Leads to: step 3

Step 3: phosphatidylcholine+H2O->choline+1,2-diacylglycerol-3-phosphate
PC [cytosol] + H2O -> PA [cytosol] + Cho [cytosol]
Enzyme or catalyst: phospholipase D [cytosol], D-type glycerophospholipase activity (EC 3.1.4.4)
Where:
  PA = phosphatidate(2-)
  Cho = choline
  phospholipase D = any of KYUSg_chr5.41123, LOC127313548, LOC127293159, KYUSg_chr4.52402, KYUSg_chr2.10620, KYUSg_chr2.23082, KYUSg_chr5.31161, LOC127306919, LOC127341186

Participating genes (12): KYUSg_chr2.10620, KYUSg_chr2.23082, KYUSg_chr4.52402, KYUSg_chr5.31161, KYUSg_chr5.41123, KYUSg_chr6.25340, LOC127293159, LOC127306919, LOC127312325, LOC127313548, LOC127317814, LOC127341186